A KEGG organism pathway
Organism: Paraburkholderia caledonica (Prokaryotes > Bacteria > Betaproteobacteria > Paraburkholderia)
Genes are placed on KEGG's reference pathway by orthology. The organism may not use every step.
Only part of this genome's gene assignments is listed here.

Reaction sequence 1 (genes listed for only part of it):
1. Dimethylallyl diphosphate + Isopentenyl diphosphate => Geranyl diphosphate. Dimethylallyl diphosphate + Isopentenyl diphosphate <=> Diphosphate + Geranyl diphosphate (R01658, EC 2.5.1.1). Catalysed by farnesyl diphosphate synthase: CUJ87_26870.
2. Geranyl diphosphate + Isopentenyl diphosphate => trans,trans-Farnesyl diphosphate. Geranyl diphosphate + Isopentenyl diphosphate <=> Diphosphate + trans,trans-Farnesyl diphosphate (R02003, EC 2.5.1.10). Catalysed by farnesyl diphosphate synthase: CUJ87_26870.
3. trans,trans-Farnesyl diphosphate + Isopentenyl diphosphate => Geranylgeranyl diphosphate. Reaction R02061.

Further reactions:
  Acetyl-CoA <=> Acetoacetyl-CoA. 2 Acetyl-CoA <=> CoA + Acetoacetyl-CoA (R00238, EC 2.3.1.9). Catalysed by acetyl-CoA C-acetyltransferase: CUJ87_01030, CUJ87_03010, CUJ87_07505, CUJ87_07530, CUJ87_07825, CUJ87_09575.
  trans-Anhydromevalonate 5-phosphate => Isopentenyl phosphate. trans-Anhydromevalonate 5-phosphate <=> Isopentenyl phosphate + CO2 (R12895, EC 4.1.1.126). Catalysed by flavin prenyltransferase: CUJ87_15380, CUJ87_20640, CUJ87_21065.
  2-Phospho-4-(cytidine 5'-diphospho)-2-C-methyl-D-erythritol => 2-C-Methyl-D-erythritol 2,4-cyclodiphosphate. 2-Phospho-4-(cytidine 5'-diphospho)-2-C-methyl-D-erythritol <=> 2-C-Methyl-D-erythritol 2,4-cyclodiphosphate + CMP (R05637, EC 4.6.1.12). Catalysed by 2-C-methyl-D-erythritol 2,4-cyclodiphosphate synthase: CUJ87_07645.
  trans,trans-Farnesyl diphosphate => di-trans,poly-cis-Undecaprenyl diphosphate. trans,trans-Farnesyl diphosphate + 8 Isopentenyl diphosphate <=> di-trans,poly-cis-Undecaprenyl diphosphate + 8 Diphosphate (R06447, EC 2.5.1.31). Catalysed by undecaprenyl diphosphate synthase: uppS (CUJ87_06320).
  trans,trans-Farnesyl diphosphate => all-trans-Octaprenyl diphosphate. trans,trans-Farnesyl diphosphate + 5 Isopentenyl diphosphate <=> all-trans-Octaprenyl diphosphate + 5 Diphosphate (R09248, EC 2.5.1.90). Catalysed by octaprenyl-diphosphate synthase: CUJ87_14970.
  S-Farnesyl protein => Protein C-terminal S-farnesyl-L-cysteine. S-Farnesyl protein + H2O <=> Protein C-terminal S-farnesyl-L-cysteine + Peptide (R09845, EC 3.4.24.84). Catalysed by STE24 endopeptidase: CUJ87_12685.

Name of this pathway: Terpenoid backbone biosynthesis - Paraburkholderia caledonica
KEGG pathway pcj00900
Class: Metabolism > Metabolism of terpenoids and polyketides
